Oxidative Phosphorylation in Streptomyces flavovariabilis NRRL B 16367
Subsystem of EMBL GEMs Streptomyces flavovariabilis NRRL B 16367, a genome-scale metabolic model of Streptomyces flavovariabilis NRRL B 16367. It holds 23 reactions and 31 genes.
The model file names no subsystems; reactions are grouped by the subsystem or pathway that their identifiers have in BiGG, VMH, KEGG or MetaCyc, so a group may be only a fragment of its pathway.

reaction | equation | compartment | EC | gene rule | PMID
FDH2: Formate dehydrogenase (quinone-8: 2 protons) | Formate [cytosol] + 3 H+ [cytosol] + Ubiquinone-8 [cytosol] → CO2 [cytosol] + Ubiquinol-8 [cytosol] + 2 H+ [extracellular space] | several | 1.2.2.1 | WP_031136324.1 | -
GLCDpp: Glucose dehydrogenase (ubiquinone-8 as acceptor) (periplasm) | Ubiquinone-8 [cytosol] + D-Glucose [periplasm] + H2O [periplasm] → Ubiquinol-8 [cytosol] + D-Gluconate [periplasm] + H+ [periplasm] | several | - | WP_031137982.1 | -
HYD1: Hydrogenase (ubiquinone-8: 2 protons) | 2 H+ [cytosol] + H2 [cytosol] + Ubiquinone-8 [cytosol] → Ubiquinol-8 [cytosol] + 2 H+ [extracellular space] | several | - | WP_031142137.1 and WP_031142140.1 | -
HYD1pp: Hydrogenase (ubiquinone-8: 2 protons) (periplasm) | 2 H+ [cytosol] + H2 [cytosol] + Ubiquinone-8 [cytosol] → Ubiquinol-8 [cytosol] + 2 H+ [periplasm] | several | - | WP_031142137.1 and WP_031142140.1 | -
HYD2pp: Hydrogenase (menaquinone8: 2 protons) (periplasm) | 2 H+ [cytosol] + H2 [cytosol] + Menaquinone 8 [cytosol] → Menaquinol 8 [cytosol] + 2 H+ [periplasm] | several | - | WP_031142137.1 and WP_031142140.1 | -
HYD3: Hydrogenase (Demethylmenaquinone-8: 2 protons) | 2-Demethylmenaquinone 8 [cytosol] + 2 H+ [cytosol] + H2 [cytosol] → 2-Demethylmenaquinol 8 [cytosol] + 2 H+ [extracellular space] | several | 1.18.99.1 | WP_031142137.1 and WP_031142140.1 | -
HYD3pp: Hydrogenase (Demethylmenaquinone-8: 2 protons) (periplasm) | 2-Demethylmenaquinone 8 [cytosol] + 2 H+ [cytosol] + H2 [cytosol] → 2-Demethylmenaquinol 8 [cytosol] + 2 H+ [periplasm] | several | 1.18.99.1 | WP_031142137.1 and WP_031142140.1 | -
L_LACD2: L-Lactate dehydrogenase (ubiquinone) | L-Lactate + Ubiquinone-8 → Pyruvate + Ubiquinol-8 | cytosol | 1.1.2.3 | WP_031133642.1 or (WP_031133502.1 and WP_031133505.1 and WP_031133507.1) | -
POX: Pyruvate oxidase | H2O + Pyruvate + Ubiquinone-8 → Acetate + CO2 + Ubiquinol-8 | cytosol | - | WP_031134049.1 | -
L_LACD3: L-Lactate dehydrogenase (menaquinone) | L-Lactate + Menaquinone 8 → Menaquinol 8 + Pyruvate | cytosol | 1.1.2.3 | WP_031133642.1 or (WP_031133502.1 and WP_031133505.1 and WP_031133507.1) | -
NADH10: NADH dehydrogenase (menaquinone-8 & 0 protons) | H+ + Menaquinone 8 + NADH → Menaquinol 8 + NAD+ | cytosol | - | WP_078899322.1 | -
NADH5: NADH dehydrogenase (ubiquinone-8 ) | H+ + NADH + Ubiquinone-8 → NAD+ + Ubiquinol-8 | cytosol | - | WP_031134612.1 or WP_078899322.1 | -
NADH9: NADH dehydrogenase (demethylmenaquinone-8 & 0 protons) | 2-Demethylmenaquinone 8 + H+ + NADH → 2-Demethylmenaquinol 8 + NAD+ | cytosol | - | WP_078899322.1 | -
NADPHQR2: NADPH Quinone Reductase (Ubiquinone-8) | H+ + NADPH + Ubiquinone-8 → NADP+ + Ubiquinol-8 | cytosol | - | WP_031135818.1 | -
NADTRHD: NAD transhydrogenase | NAD+ + NADPH → NADH + NADP+ | cytosol | 1.6.1.3 | WP_031134102.1 and WP_031134104.1 | -
NTRIR2x: Nitrite Reductase (NADH) | 5 H+ + 3 NADH + Nitrite → 2 H2O + 3 NAD+ + Ammonium | cytosol | 1.7.1.4 | (WP_031131115.1 and WP_031134270.1) or (WP_031131111.1 and WP_031131113.1 and WP_031133934.1) | -
QRr | H+ + NADPH + Ubiquinone → NADP+ + Ubiquinol | cytosol | - | WP_031137516.1 | -
TETDHpp3: Tetrathionate Dehydrogenase ubiquinone 8  periplasm | Ubiquinol-8 [cytosol] + Tetrathionate [periplasm] → Ubiquinone-8 [cytosol] + 2 H+ [periplasm] + 2 Thiosulfate [periplasm] | several | - | - | -
THD2: NAD(P) transhydrogenase | NADH [cytosol] + NADP+ [cytosol] + 2 H+ [extracellular space] → 2 H+ [cytosol] + NAD+ [cytosol] + NADPH [cytosol] | several | 1.6.1.1 | WP_031134102.1 and WP_031134104.1 | -
THD2pp: NAD(P) transhydrogenase (periplasm) | NADH [cytosol] + NADP+ [cytosol] + 2 H+ [periplasm] → 2 H+ [cytosol] + NAD+ [cytosol] + NADPH [cytosol] | several | 1.6.1.1 | WP_031134102.1 and WP_031134104.1 | -
TRDR: Thioredoxin reductase (NADPH) | H+ + NADPH + Oxidized thioredoxin → NADP+ + Reduced thioredoxin | cytosol | 1.8.1.9 | WP_031135712.1 or WP_031137671.1 or WP_031140973.1 or WP_031141516.1 | -
CYO1a | 2 H+ [cytosol] + 2 Ferricytochrome c [cytosol] + Ubiquinol [cytosol] → 2 H+ [extracellular space] + 2 Ferrocytochrome c C42H53FeN8O6S2 [cytosol] + Ubiquinone [cytosol] | several | - | WP_031131851.1 and WP_031131853.1 and WP_031133630.1 | -
CYO1b | 0.5 O2 + 2 Ferrocytochrome c C42H53FeN8O6S2 → H2O + 2 Ferricytochrome c | cytosol | - | WP_030249479.1 and WP_031131839.1 and WP_031131841.1 and WP_031143811.1 | -